One subsystem of KBase model GCF_000967425.1, a genome-scale metabolic model of Pseudorhizobium banfieldiae: 25 reactions and 71 genes.
The model file names no subsystems; reactions are grouped by the subsystem or pathway that their identifiers have in BiGG, VMH, KEGG or MetaCyc, so a group may be only a fragment of its pathway.

1. D-xylose transport via ABC system
   H2O [cytosol] + ATP [cytosol] + Xylose [extracellular space] => ADP [cytosol] + Phosphate [cytosol] + H+ [cytosol] + Xylose [cytosol]
   Genes: NT26_RS11950 and NT26_RS11945 and NT26_RS13460 and NT26_RS11955 and NT26_RS13465 and NT26_RS13470

2. ATP phosphohydrolase (glycerol-3-phosphate-importing), EC 3.6.3.20, 7.6.2.j
   H2O [cytosol] + ATP [cytosol] + Glycerol-3-phosphate [extracellular space] => ADP [cytosol] + Phosphate [cytosol] + H+ [cytosol] + Glycerol-3-phosphate [cytosol]
   Genes: (NT26_RS14690 and NT26_RS14260 and NT26_RS15770 and NT26_RS05380) or NT26_RS05365 or NT26_RS05375 or (NT26_RS14285 and NT26_RS05370 and NT26_RS14270)

3. nonpolar-amino-acid-transporting ATPase, EC 3.6.3.22
   H2O [cytosol] + ATP [cytosol] + L-Leucine [extracellular space] => ADP [cytosol] + Phosphate [cytosol] + H+ [cytosol] + L-Leucine [cytosol]
   Genes: (NT26_RS12170 and NT26_RS13805 and NT26_RS10760 and NT26_RS18990 and NT26_RS01685 and NT26_RS14380 and NT26_RS09860 and NT26_RS17985) or (NT26_RS08970 and NT26_RS09880 and NT26_RS18970) or (NT26_RS13795 and NT26_RS10770 and NT26_RS14390 and NT26_RS12180 and NT26_RS18980) or (NT26_RS13810 and NT26_RS10755 and NT26_RS12175 and NT26_RS14385 and NT26_RS09865 and NT26_RS01690) or (NT26_RS14645 and NT26_RS01695 and NT26_RS05535 and NT26_RS12185 and NT26_RS10765 and NT26_RS18975 and NT26_RS18000) or (NT26_RS12160 and NT26_RS11490 and NT26_RS01700)

4. arginine/ornithine antiporter
   L-Arginine [extracellular space] + Ornithine [cytosol] <=> L-Arginine [cytosol] + Ornithine [extracellular space]
   Genes: NT26_RS05165

5. nonpolar-amino-acid-transporting ATPase, EC 3.6.3.22
   H2O [cytosol] + ATP [cytosol] + L-Methionine [extracellular space] => ADP [cytosol] + Phosphate [cytosol] + L-Methionine [cytosol] + H+ [cytosol]
   Genes: NT26_RS13425 and NT26_RS13420

6. ethanesulfonate transport via ABC system
   H2O [cytosol] + ATP [cytosol] + ethanesulfonate [extracellular space] => ADP [cytosol] + Phosphate [cytosol] + H+ [cytosol] + ethanesulfonate [cytosol]
   Genes: NT26_RS03360

7. ATP phosphohydrolase (taurine-importing), EC 3.6.3.36, 3.A.1.17.-
   H2O [cytosol] + ATP [cytosol] + Taurine [extracellular space] => ADP [cytosol] + Phosphate [cytosol] + H+ [cytosol] + Taurine [cytosol]
   Genes: NT26_RS03360

8. spermidine transport via ABC system, EC 3.6.3.31
   H2O [cytosol] + ATP [cytosol] + Spermidine [extracellular space] => ADP [cytosol] + Phosphate [cytosol] + H+ [cytosol] + Spermidine [cytosol]
   Genes: NT26_RS19585 and NT26_RS01355 and NT26_RS01350 and NT26_RS01345

9. D-methionine transport via ABC system, EC 7.4.2.j
   H2O [cytosol] + ATP [cytosol] + D-Methionine [extracellular space] => ADP [cytosol] + Phosphate [cytosol] + H+ [cytosol] + D-Methionine [cytosol]
   Genes: NT26_RS13425 and NT26_RS13420

10. putrescine transport via ABC system, EC 3.6.3.31
   H2O [cytosol] + ATP [cytosol] + Putrescine [extracellular space] => ADP [cytosol] + Phosphate [cytosol] + H+ [cytosol] + Putrescine [cytosol]
   Genes: NT26_RS01350 and NT26_RS01355 and NT26_RS19585 and NT26_RS01345

11. 3-phenylpropionate transport via proton symport, reversible
   H+ [extracellular space] + Phenylpropanoate [extracellular space] <=> H+ [cytosol] + Phenylpropanoate [cytosol]
   Genes: NT26_RS08190

12. L-arabinose transport via ABC system
   H2O [cytosol] + ATP [cytosol] + L-Arabinose [extracellular space] => ADP [cytosol] + Phosphate [cytosol] + H+ [cytosol] + L-Arabinose [cytosol]
   Genes: NT26_RS10635 or NT26_RS10625

13. ATP phosphohydrolase (polar-amino-acid-importing), EC 3.6.3.21
   H2O [cytosol] + ATP [cytosol] + L-Aspartate [extracellular space] => ADP [cytosol] + Phosphate [cytosol] + L-Aspartate [cytosol] + H+ [cytosol]
   Genes: NT26_RS09835

14. ATP phosphohydrolase (polar-amino-acid-importing), EC 3.6.3.21
   H2O [cytosol] + ATP [cytosol] + L-Glutamate [extracellular space] => ADP [cytosol] + Phosphate [cytosol] + L-Glutamate [cytosol] + H+ [cytosol]
   Genes: NT26_RS09835

15. Isethionate transport via ABC system
   H2O [cytosol] + ATP [cytosol] + Isethionate [extracellular space] => ADP [cytosol] + Phosphate [cytosol] + H+ [cytosol] + Isethionate [cytosol]
   Genes: NT26_RS03360

16. butanesulfonate transport via ABC system
   H2O [cytosol] + ATP [cytosol] + butanesulfonate [extracellular space] => ADP [cytosol] + Phosphate [cytosol] + H+ [cytosol] + butanesulfonate [cytosol]
   Genes: NT26_RS03360

17. Glycine betaine transport via ABC system, EC 3.A.1.12.-
   H2O [cytosol] + ATP [cytosol] + BET [extracellular space] => ADP [cytosol] + Phosphate [cytosol] + H+ [cytosol] + BET [cytosol]
   Genes: (NT26_RS15295 and NT26_RS11450) or (NT26_RS15285 and NT26_RS09525 and NT26_RS11440)

18. nonpolar-amino-acid-transporting ATPase, EC 3.6.3.22
   H2O [cytosol] + ATP [cytosol] + L-Proline [extracellular space] => ADP [cytosol] + Phosphate [cytosol] + H+ [cytosol] + L-Proline [cytosol]
   Genes: (NT26_RS15295 and NT26_RS11450) or (NT26_RS15285 and NT26_RS09525 and NT26_RS11440)

19. monosaccharide-transporting ATPase, EC 3.6.3.17
   H2O [cytosol] + ATP [cytosol] + D-Ribose [extracellular space] => ADP [cytosol] + Phosphate [cytosol] + H+ [cytosol] + D-Ribose [cytosol]
   Genes: NT26_RS15430 and NT26_RS15425 and NT26_RS15420

20. sulfoacetate transport via ABC system
   H2O [cytosol] + ATP [cytosol] + Sulfoacetate [extracellular space] => ADP [cytosol] + Phosphate [cytosol] + H+ [cytosol] + Sulfoacetate [cytosol]
   Genes: NT26_RS03360

21. nonpolar-amino-acid-transporting ATPase, EC 3.6.3.22
   H2O [cytosol] + ATP [cytosol] + L-Isoleucine [extracellular space] => ADP [cytosol] + Phosphate [cytosol] + H+ [cytosol] + L-Isoleucine [cytosol]
   Genes: (NT26_RS12170 and NT26_RS10760 and NT26_RS13805 and NT26_RS18990 and NT26_RS01685 and NT26_RS14380 and NT26_RS09860 and NT26_RS17985) or (NT26_RS08970 and NT26_RS09880 and NT26_RS18970) or (NT26_RS13795 and NT26_RS10770 and NT26_RS14390 and NT26_RS12180 and NT26_RS18980) or (NT26_RS13810 and NT26_RS12175 and NT26_RS10755 and NT26_RS09865 and NT26_RS14385 and NT26_RS01690) or (NT26_RS14645 and NT26_RS01695 and NT26_RS05535 and NT26_RS12185 and NT26_RS10765 and NT26_RS18975 and NT26_RS18000)

22. methanesulfonate transport via ABC system
   H2O [cytosol] + ATP [cytosol] + methanesulfonate [extracellular space] => ADP [cytosol] + Phosphate [cytosol] + H+ [cytosol] + methanesulfonate [cytosol]
   Genes: NT26_RS03360

23. nonpolar-amino-acid-transporting ATPase, EC 3.6.3.22
   H2O [cytosol] + ATP [cytosol] + L-Valine [extracellular space] => ADP [cytosol] + Phosphate [cytosol] + H+ [cytosol] + L-Valine [cytosol]
   Genes: (NT26_RS12170 and NT26_RS13805 and NT26_RS10760 and NT26_RS18990 and NT26_RS01685 and NT26_RS14380 and NT26_RS09860 and NT26_RS17985) or (NT26_RS08970 and NT26_RS09880 and NT26_RS18970) or (NT26_RS13795 and NT26_RS14390 and NT26_RS10770 and NT26_RS12180 and NT26_RS18980) or (NT26_RS13810 and NT26_RS10755 and NT26_RS12175 and NT26_RS14385 and NT26_RS09865 and NT26_RS01690) or (NT26_RS14645 and NT26_RS01695 and NT26_RS05535 and NT26_RS12185 and NT26_RS10765 and NT26_RS18975 and NT26_RS18000)

24. thiamine transport via ABC system, EC 7.6.2.p
   H2O [cytosol] + ATP [cytosol] + Thiamin [extracellular space] => ADP [cytosol] + Phosphate [cytosol] + H+ [cytosol] + Thiamin [cytosol]
   Genes: NT26_RS17110 and NT26_RS17115 and NT26_RS17120 and NT26_RS10530

25. D-glucose transport via PEP:Pyr PTS
   D-Glucose [extracellular space] + Phosphoenolpyruvate [cytosol] => Pyruvate [cytosol] + D-glucose-6-phosphate [cytosol]

Subsystem: Transport, Inner Membrane